# Biotin metabolism - Streptomyces gobiensis
KEGG pathway sgob00780
Organism: Streptomyces gobiensis (Prokaryotes > Bacteria > Actinomycetota > Streptomyces)
Projected from a reference pathway through KEGG orthologs, so not all of it need apply to this organism.
Class: Metabolism > Metabolism of cofactors and vitamins

[Biotin biosynthesis, pimeloyl-ACP/CoA => biotin (module M00123, complete in this genome)]
(1) Pimeloyl-[acyl-carrier protein] => 8-Amino-7-oxononanoate. Pimeloyl-[acyl-carrier protein] + L-Alanine <=> 8-Amino-7-oxononanoate + Acyl-carrier protein + CO2 (R10124, EC 2.3.1.47). Catalysed by 8-amino-7-oxononanoate synthase: test1122_22400, test1122_26120.
(2) New starting compound: Pimeloyl-CoA => 8-Amino-7-oxononanoate. Pimeloyl-CoA + L-Alanine <=> 8-Amino-7-oxononanoate + CoA + CO2 (R03210, EC 2.3.1.47). Catalysed by 8-amino-7-oxononanoate synthase: test1122_22400, test1122_26120.
(3) 8-Amino-7-oxononanoate => 7,8-Diaminononanoate. S-Adenosyl-L-methionine + 8-Amino-7-oxononanoate <=> S-Adenosyl-4-methylthio-2-oxobutanoate + 7,8-Diaminononanoate (R03231, EC 2.6.1.62). Catalysed by adenosylmethionine---8-amino-7-oxononanoate aminotransferase: test1122_26110.
(4) 7,8-Diaminononanoate => Dethiobiotin. ATP + 7,8-Diaminononanoate + CO2 <=> ADP + Orthophosphate + Dethiobiotin (R03182, EC 6.3.3.3). Catalysed by dethiobiotin synthetase: bioD (test1122_26105).
(5) Dethiobiotin => Biotin. Dethiobiotin + Sulfur donor + 2 S-Adenosyl-L-methionine + 2 e- + 2 H+ <=> Biotin + 2 L-Methionine + 2 5'-Deoxyadenosine (R01078, EC 2.8.1.6). Catalysed by biotin synthase: bioB (test1122_26115).

[Pimeloyl-ACP biosynthesis, BioC-BioH pathway, malonyl-ACP => pimeloyl-ACP (module M00572, partly present)]
(1) Malonyl-[acyl-carrier protein] => Malonyl-[acp] methyl ester. Reaction R09543. No gene is listed for this step.
(2) Malonyl-[acp] methyl ester => 3-Ketoglutaryl-[acp] methyl ester. Malonyl-[acp] methyl ester + Malonyl-[acyl-carrier protein] <=> 3-Ketoglutaryl-[acp] methyl ester + CO2 + Acyl-carrier protein (R10115, EC 2.3.1.179). Catalysed by 3-oxoacyl-[acyl-carrier-protein] synthase II: fabF (test1122_05345), test1122_22055, test1122_22110, test1122_22340, test1122_22350, test1122_22405.
(3) 3-Ketoglutaryl-[acp] methyl ester => 3-Hydroxyglutaryl-[acp] methyl ester. 3-Ketoglutaryl-[acp] methyl ester + NADPH + H+ <=> 3-Hydroxyglutaryl-[acp] methyl ester + NADP+ (R10116, EC 1.1.1.100). Catalysed by 3-oxoacyl-[acyl-carrier protein] reductase: fabG (test1122_02170), test1122_02255, test1122_22010, test1122_22070, fabG (test1122_22375), fabG (test1122_25860).
(4) 3-Hydroxyglutaryl-[acp] methyl ester => Enoylglutaryl-[acp] methyl ester. 3-Hydroxyglutaryl-[acp] methyl ester <=> Enoylglutaryl-[acp] methyl ester + H2O (R10117, EC 4.2.1.59). Catalysed by 3-hydroxyacyl-[acyl-carrier-protein] dehydratase: test1122_22370, test1122_22420, test1122_22425.
(5) Enoylglutaryl-[acp] methyl ester => Glutaryl-[acp] methyl ester. Reaction R10118. No gene is listed for this step.
(6) Glutaryl-[acp] methyl ester => 3-Ketopimeloyl-[acp] methyl ester. Glutaryl-[acp] methyl ester + Malonyl-[acyl-carrier protein] <=> 3-Ketopimeloyl-[acp] methyl ester + CO2 + Acyl-carrier protein (R10119, EC 2.3.1.179). Catalysed by 3-oxoacyl-[acyl-carrier-protein] synthase II: fabF, test1122_22055, test1122_22110, test1122_22340, test1122_22350, test1122_22405.
(7) 3-Ketopimeloyl-[acp] methyl ester => 3-Hydroxypimeloyl-[acp] methyl ester. 3-Ketopimeloyl-[acp] methyl ester + NADPH + H+ <=> 3-Hydroxypimeloyl-[acp] methyl ester + NADP+ (R10120, EC 1.1.1.100). Catalysed by 3-oxoacyl-[acyl-carrier protein] reductase: fabG, test1122_02255, test1122_22010, test1122_22070.
(8) 3-Hydroxypimeloyl-[acp] methyl ester => Enoylpimeloyl-[acp] methyl ester. 3-Hydroxypimeloyl-[acp] methyl ester <=> Enoylpimeloyl-[acp] methyl ester + H2O (R10121, EC 4.2.1.59). Catalysed by 3-hydroxyacyl-[acyl-carrier-protein] dehydratase: test1122_22370, test1122_22420, test1122_22425.
(9) Enoylpimeloyl-[acp] methyl ester => Pimeloyl-[acyl-carrier protein] methyl ester. Reaction R10122. No gene is listed for this step.
(10) Pimeloyl-[acyl-carrier protein] methyl ester => Pimeloyl-[acyl-carrier protein]. Reaction R09725. No gene is listed for this step.

[Further reactions]
  8-Amino-7-(carboxyamino)nonanoate => Dethiobiotin. 8-Amino-7-(carboxyamino)nonanoate + ATP <=> Dethiobiotin + ADP + Orthophosphate (R12934, EC 6.3.3.3). Catalysed by dethiobiotin synthetase: bioD.
  Biotin => Biotinyl-5'-AMP. ATP + Biotin <=> Diphosphate + Biotinyl-5'-AMP (R01074, EC 6.3.4.15). Catalysed by BirA family transcriptional regulator, biotin operon repressor / biotin---[acetyl-CoA-carboxylase] ligase: test1122_17480.
  Biotinyl-5'-AMP => Holo-[carboxylase]. Biotinyl-5'-AMP + Apo-[carboxylase] <=> AMP + Holo-[carboxylase] (R05145, EC 6.3.4.15). Catalysed by BirA family transcriptional regulator, biotin operon repressor / biotin---[acetyl-CoA-carboxylase] ligase: test1122_17480.

[Modules complete in this genome]
  Biotin biosynthesis, pimeloyl-ACP/CoA => biotin (M00123)
